A KEGG organism pathway
Organism: Flaviramulus sp. BrNp1-15 (Prokaryotes > Bacteria > Bacteroidota > Flaviramulus)
The steps and any description are KEGG's general ones. This genome's genes are matched to them by orthology.

## Reactions
  L-Methionine => S-Adenosyl-L-methionine. Orthophosphate + Diphosphate + S-Adenosyl-L-methionine <=> ATP + L-Methionine + H2O (R00177, EC 2.5.1.6). Catalysed by S-adenosylmethionine synthetase: metK (MBM09_15685).
  cis-beta-D-Glucosyl-2-hydroxycinnamate => cis-2-Hydroxycinnamate. cis-beta-D-Glucosyl-2-hydroxycinnamate + H2O <=> cis-2-Hydroxycinnamate + D-Glucose (R04998, EC 3.2.1.21). Catalysed by beta-glucosidase: MBM09_06855, bglX (MBM09_07825), MBM09_08550, MBM09_08920; beta-glucosidase: MBM09_07830.

The pathway described above: Biosynthesis of various plant secondary metabolites - Flaviramulus sp. BrNp1-15
KEGG pathway sabu00999
Class: Metabolism > Biosynthesis of other secondary metabolites
